Cholesterol biosynthesis in Acanthisitta chloris

Class: Steroid biosynthesis. Proteins placed by automatic annotation (unreviewed entries).

Member: Delta(14)-sterol reductase (EC 1.3.1.70). Genes: N310_04822 (A0A091NXA9)
  4,4-dimethyl-8,14-cholestadien-3beta-ol + NADPH + H(+) = 4,4-dimethyl-5alpha-cholest-8-en-3beta-ol + NADP(+) [RHEA:46812]
  5alpha-cholest-8,14-dien-3beta-ol + NADPH + H(+) = 5alpha-cholest-8-en-3beta-ol + NADP(+) [RHEA:46456]
  4,4-dimethyl-5alpha-cholesta-8,24-dien-3beta-ol + NADP(+) = 4,4-dimethyl-5alpha-cholesta-8,14,24-trien-3beta-ol + NADPH + H(+) [RHEA:18561]
